MapMan bin: Coenzyme metabolism > molybdenum cofactor biosynthesis > molybdopterin biosynthesis > molybdopterin synthase complex > catalytic component CNX6
Species: Magnolia biondii
Database: MapMan bin assignment (PLAZA 5.0)
Identifier: 7.1.2.2.1
Parent bin: Coenzyme metabolism > molybdenum cofactor biosynthesis > molybdopterin biosynthesis > molybdopterin synthase complex

Genes assigned to this bin (2):
- MBI16_g00843_MAGBIO
- MBI15_g46843_MAGBIO
